L-isoleucine biosynthesis in Cylindrobasidium torrendii FP15055 ss-10

Class: Amino-acid biosynthesis. Proteins placed by automatic annotation (unreviewed entries).

Sub-pathway: 2-oxobutanoate from L-threonine
Step 1 of 1: threonine ammonia-lyase (EC 4.3.1.19). Genes: CYLTODRAFT_449296 (A0A0D7BSD6)
  L-threonine = 2-oxobutanoate + NH4(+) [RHEA:22108]

Sub-pathway: L-isoleucine from 2-oxobutanoate
Step 1 of 4: acetolactate synthase (EC 2.2.1.6). Genes: CYLTODRAFT_451728 (A0A0D7BIY7)
  2 pyruvate + H(+) = (2S)-2-acetolactate + CO2 [RHEA:25249]
Step 3 of 4: dihydroxy-acid dehydratase (EC 4.2.1.9). Genes: CYLTODRAFT_426738 (A0A0D7AXT1)
  (2R)-2,3-dihydroxy-3-methylbutanoate = 3-methyl-2-oxobutanoate + H2O [RHEA:24809]
  (2R,3R)-2,3-dihydroxy-3-methylpentanoate = (S)-3-methyl-2-oxopentanoate + H2O [RHEA:27694]
Step 3 of 4: dihydroxy-acid dehydratase (EC 4.2.1.9). Genes: CYLTODRAFT_416168 (A0A0D7BUZ5)
  (2R,3R)-2,3-dihydroxy-3-methylpentanoate = (S)-3-methyl-2-oxopentanoate + H2O [RHEA:27694]
  (2R)-2,3-dihydroxy-3-methylbutanoate = 3-methyl-2-oxobutanoate + H2O [RHEA:24809]

Not placed at a step:
Other members. Genes: CYLTODRAFT_381378 (A0A0D7B3I7), CYLTODRAFT_445204 (A0A0D7B838)
